Coenzyme A biosynthesis in Halosegnis rubeus

Class: Cofactor biosynthesis. Proteins placed by automatic annotation (unreviewed entries).

Sub-pathway: CoA from (R)-pantothenate
Step 3 of 5: phosphopantothenoylcysteine decarboxylase (EC 4.1.1.36); phosphopantothenate--cysteine ligase (CTP) (EC 6.3.2.5). Genes: coaBC (DM867_10020, A0A5N5UF27)
  N-[(R)-4-phosphopantothenoyl]-L-cysteine + H(+) = (R)-4'-phosphopantetheine + CO2 [RHEA:16793]
  (R)-4'-phosphopantothenate + L-cysteine + CTP = N-[(R)-4-phosphopantothenoyl]-L-cysteine + CMP + diphosphate + H(+) [RHEA:19397]
Step 4 of 5: pantetheine-phosphate adenylyltransferase (EC 2.7.7.3). Genes: coaD (DM867_09505, A0A5N5U5T4)
  (R)-4'-phosphopantetheine + ATP + H(+) = 3'-dephospho-CoA + diphosphate [RHEA:19801]

Not placed at a step:
Member: 3-methyl-2-oxobutanoate hydroxymethyltransferase (EC 2.1.2.11). Genes: panB (DM867_10685, A0A5N5UI37)
  (6R)-5,10-methylene-5,6,7,8-tetrahydrofolate + 3-methyl-2-oxobutanoate + H2O = 2-dehydropantoate + (6S)-5,6,7,8-tetrahydrofolate [RHEA:11824]
Member: 2-dehydropantoate 2-reductase (EC 1.1.1.169). Genes: DM867_03105 (A0A5N5UF92)
  (R)-pantoate + NADP(+) = 2-dehydropantoate + NADPH + H(+) [RHEA:16233]
  (R)-pantoate + NAD(+) = 2-dehydropantoate + NADH + H(+) [RHEA:61292]
Member: aspartate 1-decarboxylase (EC 4.1.1.11). Genes: mfnA (DM867_10365, A0A5N5U469)
  L-aspartate + H(+) = beta-alanine + CO2 [RHEA:19497]
Member: 4-phosphopantoate--beta-alanine ligase (EC 6.3.2.36). Genes: DM867_01205 (A0A5N5ULX6)
  (R)-4-phosphopantoate + beta-alanine + ATP = (R)-4'-phosphopantothenate + AMP + diphosphate + H(+) [RHEA:27930]
Member: pantoate kinase (EC 2.7.1.169). Genes: DM867_01200 (A0A5N5UDH5)
  (R)-pantoate + ATP = (R)-4-phosphopantoate + ADP + H(+) [RHEA:28246]
Member: GTP-dependent dephospho-CoA kinase (EC 2.7.1.237). Genes: DM867_05320 (A0A5N5UGL3)
  3'-dephospho-CoA + GTP = GDP + CoA + H(+) [RHEA:61156]
